A KEGG organism pathway
Organism: Kosakonia sacchari (Prokaryotes > Bacteria > Enterobacteria > Kosakonia)
Projected from a reference pathway through KEGG orthologs, so not all of it need apply to this organism.

## Reaction sequence 1
1. Acetyl-CoA + Oxaloacetate <=> Citrate. Citrate + CoA <=> Acetyl-CoA + H2O + Oxaloacetate (R00351, EC 2.3.3.1). Catalysed by citrate synthase: C813_08160.
2. Citrate <=> Isocitrate. Citrate <=> cis-Aconitate + H2O (R01325, EC 4.2.1.3). Catalysed by aconitate hydratase 2 / 2-methylisocitrate dehydratase: C813_11155; aconitate hydratase A / 2-methylisocitrate dehydratase: C813_02470. Then: Isocitrate <=> cis-Aconitate + H2O (R01900, EC 4.2.1.3). Catalysed by aconitate hydratase 2 / 2-methylisocitrate dehydratase: C813_11155; aconitate hydratase A / 2-methylisocitrate dehydratase: C813_02470. Alternatively: Citrate <=> Isocitrate (R01324, EC 4.2.1.3). Catalysed by aconitate hydratase 2 / 2-methylisocitrate dehydratase: C813_11155; aconitate hydratase A / 2-methylisocitrate dehydratase: C813_02470.
3. Isocitrate => 2-Oxoglutarate. Isocitrate + NADP+ <=> Oxalosuccinate + NADPH + H+ (R01899, EC 1.1.1.42). Catalysed by isocitrate dehydrogenase: C813_05355. Then: Oxalosuccinate <=> 2-Oxoglutarate + CO2 (R00268, EC 1.1.1.42). Catalysed by isocitrate dehydrogenase: C813_05355. Alternatively: Isocitrate + NADP+ <=> 2-Oxoglutarate + CO2 + NADPH + H+ (R00267, EC 1.1.1.42). Catalysed by isocitrate dehydrogenase: C813_05355.
4. 2-Oxoglutarate + Enzyme N6-(lipoyl)lysine => [Dihydrolipoyllysine-residue succinyltransferase] S-succinyldihydrolipoyllysine. 2-Oxoglutarate + Thiamin diphosphate <=> 3-Carboxy-1-hydroxypropyl-ThPP + CO2 (R00621, EC 1.2.4.2). Catalysed by 2-oxoglutarate dehydrogenase E1 component: C813_08130. Then: 3-Carboxy-1-hydroxypropyl-ThPP + Enzyme N6-(lipoyl)lysine <=> [Dihydrolipoyllysine-residue succinyltransferase] S-succinyldihydrolipoyllysine + Thiamin diphosphate (R03316, EC 1.2.4.2). Catalysed by 2-oxoglutarate dehydrogenase E1 component: C813_08130. Alternatively: 2-Oxoglutarate + Enzyme N6-(lipoyl)lysine <=> [Dihydrolipoyllysine-residue succinyltransferase] S-succinyldihydrolipoyllysine + CO2 (R01700, EC 1.2.4.2). Catalysed by 2-oxoglutarate dehydrogenase E1 component: C813_08130.
5. [Dihydrolipoyllysine-residue succinyltransferase] S-succinyldihydrolipoyllysine <=> Succinyl-CoA + Enzyme N6-(dihydrolipoyl)lysine. Succinyl-CoA + Enzyme N6-(dihydrolipoyl)lysine <=> CoA + [Dihydrolipoyllysine-residue succinyltransferase] S-succinyldihydrolipoyllysine (R02570, EC 2.3.1.61). Catalysed by 2-oxoglutarate dehydrogenase E2 component (dihydrolipoamide succinyltransferase): C813_08125.
6. Enzyme N6-(dihydrolipoyl)lysine <=> Enzyme N6-(lipoyl)lysine. Enzyme N6-(dihydrolipoyl)lysine + NAD+ <=> Enzyme N6-(lipoyl)lysine + NADH + H+ (R07618, EC 1.8.1.4). Catalysed by dihydrolipoyl dehydrogenase: C813_11170.
7. Succinyl-CoA <=> Succinate. ATP + Succinate + CoA <=> ADP + Orthophosphate + Succinyl-CoA (R00405, EC 6.2.1.5). Catalysed by succinyl-CoA synthetase alpha subunit: C813_08115; succinyl-CoA synthetase beta subunit: C813_08120.
8. Succinate <=> Fumarate. Quinone + Succinate <=> Hydroquinone + Fumarate (R02164, EC 1.3.5.1). Catalysed by succinate dehydrogenase flavoprotein subunit: C813_08145; succinate dehydrogenase iron-sulfur subunit: C813_08140; succinate dehydrogenase cytochrome b subunit: sdhC (C813_08155); succinate dehydrogenase membrane anchor subunit: C813_08150; succinate dehydrogenase flavoprotein subunit: C813_13025; succinate dehydrogenase iron-sulfur subunit: C813_13030; succinate dehydrogenase subunit C: C813_13035.
9. Fumarate <=> (S)-Malate. (S)-Malate <=> Fumarate + H2O (R01082, EC 4.2.1.2). Catalysed by fumarate hydratase, class I: C813_04465, C813_24275; fumarate hydratase, class II: C813_24630.
10. (S)-Malate => Oxaloacetate. (S)-Malate + NAD+ <=> Oxaloacetate + NADH + H+ (R00342, EC 1.1.1.37). Catalysed by malate dehydrogenase: C813_17990. Alternatively: (S)-Malate + Quinone <=> Oxaloacetate + Hydroquinone (R00361, EC 1.1.5.4). Catalysed by malate dehydrogenase (quinone): C813_23370, C813_24285.

The pathway described above: Citrate cycle (TCA cycle) - Kosakonia sacchari
KEGG pathway ksa00020
Class: Metabolism > Carbohydrate metabolism

The citrate cycle (TCA cycle, Krebs cycle) is an important aerobic pathway for the final steps of the oxidation of carbohydrates and fatty acids. The cycle starts with acetyl-CoA, the activated form of acetate, derived from glycolysis and pyruvate oxidation for carbohydrates and from beta oxidation of fatty acids. The two-carbon acetyl group in acetyl-CoA is transferred to the four-carbon compound of oxaloacetate to form the six-carbon compound of citrate. In a series of reactions two carbons in citrate are oxidized to CO2 and the reaction pathway supplies NADH for use in the oxidative phosphorylation and other metabolic processes. The pathway also supplies important precursor metabolites including 2-oxoglutarate. At the end of the cycle the remaining four-carbon part is transformed back to oxaloacetate. According to the genome sequence data, many organisms seem to lack genes for the full cycle, but contain genes for specific segments.

## Modules complete in this genome
- Citrate cycle, first carbon oxidation, oxaloacetate => 2-oxoglutarate (M00010)
- Citrate cycle, second carbon oxidation, 2-oxoglutarate => oxaloacetate (M00011)
- Gluconeogenesis, oxaloacetate => fructose-6P (M00003)
- Citrate cycle (TCA cycle, Krebs cycle) (M00009)
- Pyruvate oxidation, pyruvate => acetyl-CoA (M00307)
